Alanine, aspartate and glutamate metabolism - Alcanivorax sp. ALC70
KEGG pathway alca00250
Organism: Alcanivorax sp. ALC70 (Prokaryotes > Bacteria > other Gammaproteobacteria > Alcanivorax)
Genes are placed on KEGG's reference pathway by orthology. The organism may not use every step.
Class: Metabolism > Amino acid metabolism

GABA (gamma-Aminobutyrate) shunt (module M00027, partly present)
1. L-Glutamate => 4-Aminobutanoate. Reaction R00261. No gene is listed for this step.
2. 4-Aminobutanoate <=> Succinate semialdehyde. 4-Aminobutanoate + 2-Oxoglutarate <=> Succinate semialdehyde + L-Glutamate (R01648, EC 2.6.1.19). Catalysed by 4-aminobutyrate aminotransferase: davT (ASALC70_01296).
3. Succinate semialdehyde => Succinate. Succinate semialdehyde + NAD+ + H2O <=> Succinate + NADH + H+ (R00713, EC 1.2.1.16). Catalysed by succinate-semialdehyde dehydrogenase / glutarate-semialdehyde dehydrogenase: gabD (ASALC70_00934), davD (ASALC70_01294). Alternatively: Succinate semialdehyde + NADP+ + H2O <=> Succinate + NADPH + H+ (R00714, EC 1.2.1.16, 1.2.1.79). Catalysed by succinate-semialdehyde dehydrogenase / glutarate-semialdehyde dehydrogenase: gabD, davD.

Further reactions
* L-Glutamate <=> Ammonia + 2-Oxoglutarate. L-Glutamate + NADP+ + H2O <=> 2-Oxoglutarate + Ammonia + NADPH + H+ (R00248, EC 1.4.1.13, 1.4.1.4). Catalysed by glutamate dehydrogenase (NADP+): gdh (ASALC70_03170), gdhA (ASALC70_02397); glutamate synthase (NADPH) small chain: gltD_2 (ASALC70_01685).
* L-Glutamine + 2-Oxoglutarate => L-Glutamate. 2 L-Glutamate + NADP+ <=> L-Glutamine + 2-Oxoglutarate + NADPH + H+ (R00114, EC 1.4.1.13). Catalysed by glutamate synthase (NADPH) small chain: gltD_2.
* L-Glutamate => L-Glutamine. ATP + L-Glutamate + Ammonia <=> ADP + Orthophosphate + L-Glutamine (R00253, EC 6.3.1.2). Catalysed by glutamine synthetase: glnA (ASALC70_01738), ASALC70_01800.
* L-Glutamine => Ammonia + L-Glutamate. L-Glutamine + H2O <=> L-Glutamate + Ammonia (R00256, EC 6.3.5.5). Catalysed by carbamoyl-phosphate synthase large subunit: carB (ASALC70_01589); carbamoyl-phosphate synthase small subunit: carA (ASALC70_01590).
* L-Glutamine => Carbamoyl phosphate. 2 ATP + L-Glutamine + HCO3- + H2O <=> 2 ADP + Orthophosphate + L-Glutamate + Carbamoyl phosphate (R00575, EC 6.3.5.5). Catalysed by carbamoyl-phosphate synthase large subunit: carB; carbamoyl-phosphate synthase small subunit: carA.
* L-Glutamine => D-Glucosamine 6-phosphate. L-Glutamine + D-Fructose 6-phosphate <=> L-Glutamate + D-Glucosamine 6-phosphate (R00768, EC 2.6.1.16). Catalysed by glutamine---fructose-6-phosphate transaminase (isomerizing): glmS (ASALC70_02422).
* L-Glutamine => 5-Phosphoribosylamine. 5-Phosphoribosylamine + Diphosphate + L-Glutamate <=> L-Glutamine + 5-Phospho-alpha-D-ribose 1-diphosphate + H2O (R01072, EC 2.4.2.14). Catalysed by amidophosphoribosyltransferase: purF (ASALC70_04329).
* L-Alanine <=> Pyruvate. L-Alanine + 2-Oxoglutarate <=> Pyruvate + L-Glutamate (R00258, EC 2.6.1.2). Catalysed by alanine-synthesizing transaminase: alaA (ASALC70_04193).
* L-Aspartate <=> Oxaloacetate. L-Aspartate + 2-Oxoglutarate <=> Oxaloacetate + L-Glutamate (R00355, EC 2.6.1.1). Catalysed by aspartate aminotransferase: ASALC70_00656, ASALC70_02503.
* L-Aspartate => Oxaloacetate. L-Aspartate + H2O + Oxygen <=> Oxaloacetate + Ammonia + Hydrogen peroxide (R00357, EC 1.4.3.16). Catalysed by L-aspartate oxidase: nadB (ASALC70_03810).
* L-Aspartate => N6-(1,2-Dicarboxyethyl)-AMP. GTP + IMP + L-Aspartate <=> GDP + Orthophosphate + N6-(1,2-Dicarboxyethyl)-AMP (R01135, EC 6.3.4.4). Catalysed by adenylosuccinate synthase: purA (ASALC70_02942).
* N6-(1,2-Dicarboxyethyl)-AMP => Fumarate. N6-(1,2-Dicarboxyethyl)-AMP <=> Fumarate + AMP (R01083, EC 4.3.2.2). Catalysed by adenylosuccinate lyase: purB (ASALC70_04431).
* L-Aspartate => N-Carbamoyl-L-aspartate. Carbamoyl phosphate + L-Aspartate <=> Orthophosphate + N-Carbamoyl-L-aspartate (R01397, EC 2.1.3.2). Catalysed by aspartate carbamoyltransferase catalytic subunit: pyrB (ASALC70_02308).
* L-Aspartate => N-(L-Arginino)succinate. ATP + L-Citrulline + L-Aspartate <=> AMP + Diphosphate + N-(L-Arginino)succinate (R01954, EC 6.3.4.5). Catalysed by argininosuccinate synthase: argG (ASALC70_00894).
* N-(L-Arginino)succinate => Fumarate. N-(L-Arginino)succinate <=> Fumarate + L-Arginine (R01086, EC 4.3.2.1). Catalysed by argininosuccinate lyase: argH (ASALC70_02780).
